# Peroxisome - Encephalitozoon romaleae
KEGG pathway ero04146
Organism: Encephalitozoon romaleae (Eukaryotes > Fungi > Fungi incertae sedis > Microsporidia)
Genes are placed on KEGG's reference pathway by orthology. The organism may not use every step.
Class: Cellular Processes > Transport and catabolism

Peroxisomes are essential organelles that play a key role in redox signalling and lipid homeostasis. They contribute to many crucial metabolic processes such as fatty acid oxidation, biosynthesis of ether lipids and free radical detoxification. The biogenesis of peroxisomes starts with the early peroxins PEX3, PEX16 and PEX19 and proceeds via several steps. The import of membrane proteins into peroxisomes needs PEX19 for recognition, targeting and insertion via docking at PEX3. Matrix proteins in the cytosol are recognized by peroxisomal targeting signals (PTS) and transported to the docking complex at the peroxisomal membrane. Peroxisomes' deficiencies lead to severe and often fatal inherited peroxisomal disorders (PD). PDs are usually classified in two groups. The first group is disorders of peroxisome biogenesis which include Zellweger syndrome, and the second group is single peroxisomal enzyme deficiencies.

Genes
EROM_060890: 3-ketoacyl CoA thiolase-like protein [K07513; EC 2.3.1.16]
EROM_100770: long chain fatty acid CoA ligase [K01897; EC 6.2.1.3]
EROM_100790: long chain fatty acid CoA ligase [K01897; EC 6.2.1.3]
EROM_091780: mevalonate kinase [K00869; EC 2.7.1.36]
EROM_110960: superoxide dismutase [K04564; EC 1.15.1.1]
